Organism: Erigeron canadensis
Source: MapMan bin assignment (PLAZA 5.0)

Genes assigned to this bin (1):
- ECA248G2638

MapMan bin: External stimuli response > gravity > sensing and signalling > transcription factor (SCR)
Identifier: 26.3.1.5
Parent bin: External stimuli response > gravity > sensing and signalling
